Reactions with no subsystem in Jannaschia helgolandensis DSM 14858
Subsystem of EMBL GEMs Jannaschia helgolandensis DSM 14858, a genome-scale metabolic model of Jannaschia helgolandensis DSM 14858. It holds 16 reactions and 11 genes.

- NAD+ + 1-Propanol ⇌ H+ + NADH + Propanal in the cytosol. Alcohol dehydrogenase (propanol) (EC 1.1.1.202), encoded by BMY38_RS13290 [WP_092763587_1].
- 4-Carboxymuconolactone → CO2 + H+ + 5-Oxo-4,5-dihydrofuran-2-acetate in the cytosol. 4 carboxymuconolactone decarboxylase (EC 4.1.1.44), no gene assigned.
- (S)-3-Hydroxydodecanoyl-CoA ⇌ H2O + Trans Dodec 2 enoyl CoA in the cytosol. 3 hydroxyacyl CoA dehydratase  3 hydroxydodecanoyl CoA, encoded by BMY38_RS04305 [WP_092760061_1] or BMY38_RS14050 [WP_092763895_1].
- Glutaredoxin (oxidized) + 2 Reduced glutathione → Glutaredoxin (reduced) + Oxidized glutathione in the cytosol. Glutaredoxin reductase (EC 1.8.4.2), encoded by grxC [WP_092759281_1].
- 2 Reduced glutathione + S-Sulfo-L-cysteine ⇌ L-Cysteine + Oxidized glutathione + H+ + Sulfite in the cytosol. SCYSSL, no gene assigned.
- 0.000215957 10-Formyltetrahydrofolate + 0.497466 L-Alanine + 0.000215957 S-Adenosyl-L-methionine + 0.286451 L-Arginine + 0.233442 L-Asparagine + 0.233442 L-Aspartate + 52.4155 ATP + 0.00504062 Calcium + 0.00504062 Chloride + 0.000557809 CoA + 9.68419e-05 Co2+ + 0.129292 CTP + 0.000686609 Cu2+ + 0.0886878 L-Cysteine + 0.0253397 DATP + 0.0261638 DCTP + 0.0261638 DGTP + 0.0253397 DTTP + 0.000215957 FAD + 0.00650293 Fe2+ + 0.00756142 Fe3+ + 0.254849 L-Glutamine + 0.254849 L-Glutamate + 0.59329 Glycine + 0.208303 GTP + 47.0666 H2O + 0.0917461 L-Histidine + 0.281354 L-Isoleucine + 0.189029 Potassium + 0.436303 L-Leucine + 0.332324 L-Lysine + 0.148832 L-Methionine + 0.00840103 Magnesium + 0.000215957 5,10-Methylenetetrahydrofolate + 0.000669178 Mn2+ + 9.68419e-05 Menaquinol 8 + 0.00177318 NAD+ + 0.000432883 NADP+ + 0.179414 L-Phenylalanine + 0.214074 L-Proline + 0.000215957 Pyridoxal 5'-phosphate + 0.000215957 Riboflavin + 0.208977 L-Serine + 0.004201 Sulfate + 0.000215957 5,6,7,8-Tetrahydrofolate + 0.000215957 Thiamine diphosphate + 0.245675 L-Threonine + 0.0550478 L-Tryptophan + 0.133541 L-Tyrosine + 0.0968419 Undecaprenyl-diphospho-N-acetylmuramoyl-(N-acetylglucosamine)-L-ala-D-glu-meso-2,6-diaminopimeloyl-D-ala-D-ala + 0.139553 UTP + 0.409798 L-Valine + 0.000330231 Zinc → 52.2462 ADP + 52.2462 H+ + 52.242 Phosphate + 0.749462 Diphosphate in the cytosol. Biomass reaction, no gene assigned.
- Acetoacetyl-CoA + H+ + NADH ⇌ NAD+ + S 3 Hydroxybutyryl CoA in the cytosol. 3 hydroxyacyl CoA dehydrogenase  acetoacetyl CoA, encoded by BMY38_RS06965 [WP_092760982_1].
- S 3 Hydroxybutyryl CoA ⇌ Crotonoyl-CoA + H2O in the cytosol. 3 hydroxyacyl CoA dehydratase  3 hydroxybutanoyl CoA, encoded by BMY38_RS04305 [WP_092760061_1] or BMY38_RS14050 [WP_092763895_1].
- 3-Oxohexanoyl-CoA + CoA → Acetyl-CoA + Butanoyl-CoA in the cytosol. 3-ketoacyl-CoA thiolase (EC 2.3.1.9), encoded by BMY38_RS03580 [WP_092759813_1].
- Acetoacetyl-CoA + Acetyl-CoA + H2O → CoA + H+ + Hydroxymethylglutaryl CoA in the cytosol. Hydroxymethylglutaryl CoA synthase (ir) (EC 2.3.3.10), no gene assigned.
- 3-Phospho-D-glyceroyl phosphate + ADP ⇌ 3-Phospho-D-glycerate + ATP in the cytosol. Phosphoglycerate kinase, encoded by BMY38_RS11265 [WP_092762882_1].
- 3-Phospho-D-glycerate ⇌ D-Glycerate 2-phosphate in the cytosol. Phosphoglycerate mutase (EC 5.4.2.12), encoded by gpmI [WP_092759253_1] or BMY38_RS04785 [WP_092760237_1].
- D-Fructose → D-Glucose in the cytosol. Xylose isomerase (EC 5.3.1.5), encoded by xylA [WP_092760101_1].
- H2O + L Cystathionine → 2-Oxobutanoate + L-Cysteine + Ammonium in the cytosol. Cystathionine g lyase, encoded by BMY38_RS07390 [WP_092761440_1].
- H2O + L Cystathionine → L-Homocysteine + Ammonium + Pyruvate in the cytosol. Cystathionine b lyase, encoded by BMY38_RS07390 [WP_092761440_1].
- L-Homocysteine + L-Serine → H2O + L Cystathionine in the cytosol. Cystathionine b synthase, no gene assigned.

Genes: BMY38_RS13290, BMY38_RS07390, BMY38_RS04305, BMY38_RS14050, grxC, BMY38_RS06965, BMY38_RS03580, BMY38_RS11265, gpmI, BMY38_RS04785, xylA